# Protein homeostasis > ubiquitin-proteasome system > 26S proteasome > 20S core particle > alpha-type components

Organism: Saccharum spontaneum
Source: MapMan bin assignment (PLAZA 5.0)

Protein homeostasis > ubiquitin-proteasome system > 26S proteasome > 20S core particle > alpha-type components > component alpha type-1 (3):
- Sspon.01G0004450-1A
- Sspon.01G0004450-2C
- Sspon.02G0003540-1A

Protein homeostasis > ubiquitin-proteasome system > 26S proteasome > 20S core particle > alpha-type components > component alpha type-2 (4):
- Sspon.04G0007750-1A
- Sspon.04G0007750-1P
- Sspon.04G0007750-2C
- Sspon.04G0007750-3D

Protein homeostasis > ubiquitin-proteasome system > 26S proteasome > 20S core particle > alpha-type components > component alpha type-3 (2):
Sspon.08G0013780-1A, Sspon.08G0013780-2B

Protein homeostasis > ubiquitin-proteasome system > 26S proteasome > 20S core particle > alpha-type components > component alpha type-4 (7):
Sspon.06G0003910-1P, Sspon.02G0009180-2B, Sspon.06G0003910-2B, Sspon.02G0009180-1A, Sspon.06G0003910-1A, Sspon.06G0003910-3C, Sspon.06G0003910-4D

Protein homeostasis > ubiquitin-proteasome system > 26S proteasome > 20S core particle > alpha-type components > component alpha type-5 (8):
Sspon.06G0017150-2C, Sspon.01G0002910-3C, Sspon.01G0002910-1A, Sspon.06G0017150-1P, Sspon.06G0017150-1A, Sspon.01G0002910-1P, Sspon.06G0017150-3D, Sspon.01G0002910-2B

Protein homeostasis > ubiquitin-proteasome system > 26S proteasome > 20S core particle > alpha-type components > component alpha type-6 (3):
Sspon.04G0029110-1B Sspon.04G0029110-2C Sspon.04G0029110-3D

Protein homeostasis > ubiquitin-proteasome system > 26S proteasome > 20S core particle > alpha-type components > component alpha type-7 (8):
- Sspon.03G0030170-2P
- Sspon.03G0030170-1P
- Sspon.02G0002320-1A
- Sspon.02G0002320-2B
- Sspon.03G0030170-1B
- Sspon.02G0002320-3C
- Sspon.03G0030170-3P
- Sspon.03G0030170-2C

Identifier: 19.2.5.1.1
Parent bin: Protein homeostasis > ubiquitin-proteasome system > 26S proteasome > 20S core particle
Child terms with annotated genes: Protein homeostasis > ubiquitin-proteasome system > 26S proteasome > 20S core particle > alpha-type components > component alpha type-1 (3); Protein homeostasis > ubiquitin-proteasome system > 26S proteasome > 20S core particle > alpha-type components > component alpha type-2 (4); Protein homeostasis > ubiquitin-proteasome system > 26S proteasome > 20S core particle > alpha-type components > component alpha type-3 (2); Protein homeostasis > ubiquitin-proteasome system > 26S proteasome > 20S core particle > alpha-type components > component alpha type-4 (7); Protein homeostasis > ubiquitin-proteasome system > 26S proteasome > 20S core particle > alpha-type components > component alpha type-5 (8); Protein homeostasis > ubiquitin-proteasome system > 26S proteasome > 20S core particle > alpha-type components > component alpha type-6 (3); Protein homeostasis > ubiquitin-proteasome system > 26S proteasome > 20S core particle > alpha-type components > component alpha type-7 (8)
